Gut microbiome atlas model msp_0556: Glycerolipid metabolism
Organism: unclassified Clostridiales 4 (metagenomic species pangenome msp_0556)
9 reactions.
The model file names no subsystems; reactions are grouped by the subsystem or pathway that their identifiers have in BiGG, VMH, KEGG or MetaCyc, so a group may be only a fragment of its pathway.

1. ATP:1,2-diacylglycerol 3-phosphotransferase (rxn06139), EC 2.7.1.107
   ATP + 1,2-Diacyl-sn-glycerol => ADP + 1,2-diacyl-sn-glycerol 3-phosphate  (cytosol)

2. 1,2-Diacyl-sn-glycerol acylhydrolase (rxn06217), EC 3.1.1.3, 3.1.1.79
   H2O + 1,2-Diacyl-sn-glycerol => Carboxylic acid + H+ + Glyceride  (cytosol)

3. Glycerol-ester acylhydrolase (rxn00983), EC 3.1.1.23, 3.1.1.79
   H2O + Glyceride => Carboxylic acid + H+ + Glycerol  (cytosol)

4. ATP:glycerol 3-phosphotransferase (rxn00615), EC 2.7.1.30
   ATP + Glycerol => ADP + Glycerol-3-phosphate  (cytosol)

5. acyl-CoA:sn-glycerol-3-phosphate 1-O-acyltransferase (rxn05901), EC 2.3.1.15
   Glycerol-3-phosphate + Acyl-CoA => CoA + 1-Acyl-sn-glycerol 3-phosphate  (cytosol)

6. 1-acylglycerol-3-phosphate O-acyltransferase (rxn06140), EC 2.3.1.51
   1-Acyl-sn-glycerol 3-phosphate + Acyl-CoA => CoA + 1,2-diacyl-sn-glycerol 3-phosphate  (cytosol)

7. UDPglucose:1,2-diacylglycerol 3-D-glucosyltransferase (rxn06219), EC 2.4.1.157
   UDP-glucose + 1,2-Diacyl-sn-glycerol <=> UDP + Glcbeta1->3acyl2Gro  (cytosol)

8. Diglucosyl diacylglycerol synthase (rxn06671), EC 2.4.1.-
   UDP-glucose + Glcbeta1->3acyl2Gro <=> UDP + Diglucosyl-diacylglycerol  (cytosol)

9. Digalactosyl-diacylglycerol galactohydrolase (rxn11609), EC 3.2.1.22
   H2O + DGDG => Galactose + MGDG  (cytosol)